Organism: Austwickia chelonae NBRC 105200. Proteins placed by automatic annotation (unreviewed entries).

Sub-pathway: L-threonine from L-aspartate
Step 1 of 5: aspartate kinase (EC 2.7.2.4). Genes: ask (AUCHE_04_01330, K6W5J6)
  L-aspartate + ATP = 4-phospho-L-aspartate + ADP [RHEA:23776]
Step 2 of 5: aspartate-semialdehyde dehydrogenase (EC 1.2.1.11). Genes: asd (AUCHE_04_01320, K6ULB0)
  L-aspartate 4-semialdehyde + phosphate + NADP(+) = 4-phospho-L-aspartate + NADPH + H(+) [RHEA:24284]
Step 3 of 5: homoserine dehydrogenase (EC 1.1.1.3). Genes: hom (AUCHE_02_00940, K6W4J8)
  L-homoserine + NAD(+) = L-aspartate 4-semialdehyde + NADH + H(+) [RHEA:15757]
  L-homoserine + NADP(+) = L-aspartate 4-semialdehyde + NADPH + H(+) [RHEA:15761]
Step 4 of 5: homoserine kinase (EC 2.7.1.39). Genes: thrB (AUCHE_02_00920, K6VMX7)
  L-homoserine + ATP = O-phospho-L-homoserine + ADP + H(+) [RHEA:13985]
Step 5 of 5: threonine synthase (EC 4.2.3.1). Genes: thrC (AUCHE_02_00930, K6UKW0)
  O-phospho-L-homoserine + H2O = L-threonine + phosphate [RHEA:10840]

Pathway: L-threonine biosynthesis (amino-acid biosynthesis) in Austwickia chelonae NBRC 105200.
